UMP biosynthesis via de novo pathway in Phenylobacterium zucineum HLK1

Class: Pyrimidine metabolism. Proteins placed by automatic annotation (unreviewed entries).

Sub-pathway: (S)-dihydroorotate from bicarbonate
Step 1 of 3: carbamoyl-phosphate synthase (glutamine-hydrolyzing) (EC 6.3.5.5); glutaminase (EC 3.5.1.2). Genes: carA (PHZ_c2580, B4RH41)
  hydrogencarbonate + L-glutamine + 2 ATP + H2O = carbamoyl phosphate + L-glutamate + 2 ADP + phosphate + 2 H(+) [RHEA:18633]
  L-glutamine + H2O = L-glutamate + NH4(+) [RHEA:15889]
Step 1 of 3: carbamoyl-phosphate synthase (glutamine-hydrolyzing) (EC 6.3.5.5); carbamoyl-phosphate synthase (ammonia) (EC 6.3.4.16). Genes: carB (PHZ_c2588, B4RH49)
  hydrogencarbonate + L-glutamine + 2 ATP + H2O = carbamoyl phosphate + L-glutamate + 2 ADP + phosphate + 2 H(+) [RHEA:18633]
  hydrogencarbonate + NH4(+) + 2 ATP = carbamoyl phosphate + 2 ADP + phosphate + 2 H(+) [RHEA:18029]
Step 2 of 3: aspartate carbamoyltransferase (EC 2.1.3.2). Genes: pyrB (PHZ_c1321, B4R965)
  carbamoyl phosphate + L-aspartate = N-carbamoyl-L-aspartate + phosphate + H(+) [RHEA:20013]

Sub-pathway: orotate from (S)-dihydroorotate (quinone route)
Step 1 of 1: dihydroorotate dehydrogenase (quinone) (EC 1.3.5.2). Genes: pyrD (PHZ_c0442, B4REB4)
  (S)-dihydroorotate + a quinone = orotate + a quinol [RHEA:30187]

Sub-pathway: UMP from orotate
Step 2 of 2: orotidine-5'-phosphate decarboxylase (EC 4.1.1.23). Genes: pyrF (PHZ_c0053, B4RBK7)
  orotidine 5'-phosphate + H(+) = UMP + CO2 [RHEA:11596]

Not placed at a step:
Other members. Genes: PHZ_p0133 (B4RIA1)
